External stimuli response > temperature > cold response > ICE-CBF cold acclimation transcriptional cascade
Arabidopsis thaliana, MapMan bin assignment (PLAZA 5.0)

Identifier: 26.4.3.4
Parent bin: External stimuli response > temperature > cold response
Child terms with annotated genes: External stimuli response > temperature > cold response > ICE-CBF cold acclimation transcriptional cascade > transcription factor (ICE1/2) (2); External stimuli response > temperature > cold response > ICE-CBF cold acclimation transcriptional cascade > transcription factor (CBF/DREB1) (4)

External stimuli response > temperature > cold response > ICE-CBF cold acclimation transcriptional cascade > transcription factor (ICE1/2) (2):
- ICE1 (basic helix-loop-helix (bHLH) DNA-binding superfamily protein)
- SCRM2 (basic helix-loop-helix (bHLH) DNA-binding superfamily protein)

External stimuli response > temperature > cold response > ICE-CBF cold acclimation transcriptional cascade > transcription factor (CBF/DREB1) (4):
CBF1, CBF2, CBF4, DREB1A
